Sulfur relay system - Pseudorhizobium banfieldiae
KEGG pathway rht04122
Organism: Pseudorhizobium banfieldiae (Prokaryotes > Bacteria > Alphaproteobacteria > Pseudorhizobium)
Projected from a reference pathway through KEGG orthologs, so not all of it need apply to this organism.
Class: Genetic Information Processing > Folding, sorting and degradation

[Interactions and regulation (reference wiring, genes placed by orthology)]
* nifS activates sseA.
* nifS activates NT26_3453 [tusA].
* moaD binds NT26_4048 [moeB].
* moaD activates moaE.
* nifS activates NT26_4048 [moeB].

[Genes]
* nifS (NT26_1855): Cysteine desulfurase (Nitrogenase metalloclusters biosynthesis protein nifS) [K04487; EC 2.8.1.7]
* sseA (NT26_1551): Thiosulfate sulfurtransferase protein [K01011; EC 2.8.1.1, 2.8.1.2]
* NT26_3453: conserved protein of unknown function [K04085; EC 2.8.1.-]
* mnmA (NT26_2643): tRNA-specific 2-thiouridylase mnmA [K00566; EC 2.8.1.13]
* moaE (NT26_1154): Molybdenum cofactor biosynthesis protein E [K03635; EC 2.8.1.12]
* moaA (NT26_1918): Molybdenum cofactor biosynthesis protein A [K03639; EC 4.1.99.22]
* moaD (NT26_1155): Molybdenum cofactor biosynthesis protein D [K03636]
* NT26_4048: putative Molybdopterin biosynthesis protein moeB [K21029; EC 2.7.7.80]
* moaC (NT26_1769): molybdenum cofactor biosynthesis protein C [K03637; EC 4.6.1.17]
* moaB (NT26_0448): Molybdenum cofactor biosynthesis protein B [K03638; EC 2.7.7.75]
